Exchange and demand reactions in Clostridium novyi NT
Subsystem of EMBL GEMs Clostridium novyi NT, a genome-scale metabolic model of Clostridium novyi NT. It holds 125 reactions.

Boundary reactions, extracellular space, both ways: H2O; H+; 2-Phosphoglycolate; L-Leucine; L-alanine-D-glutamate-meso-2,6-diaminoheptanedioate; L-Alanine; Chloride; L-Arabinose; 4-Aminobutanoate; Acetoacetate; Acetaldehyde; Acetate; Choline; Phosphate; Riboflavin; Ammonium; Adenine; 2-Oxoglutarate; L-Malate; D-Alanyl-D-alanine; L-Cysteine; D-Alanine; Glycine; L-Serine; L-Threonine; Cys-Gly; Maltose; Maltotriose; N-Acetyl-D-glucosamine(anhydrous)N-Acetylmuramic acid; Fe3+; L-Lysine; Ornithine; L-Aspartate; Potassium; L-Proline; Methanol; Butanol; Butyrate (n-C4:0); Benzoate; Calcium; 1,5-Diaminopentane; Choline sulfate; Citrate; Magnesium; Mn2+; Co2+; Zinc; Succinate; Formate; CO2; Cu2+; O2; L-Glutamate; Cytidine; Deoxycytidine; 2-Dehydro-3-deoxy-D-gluconate; D-Lactate; Deoxyribose; D-Serine; Ethanolamine; Ethanol; H2; Fe2+; Galactitol; D-Glucosamine; Reduced glutathione; D-Gluconate; D-Glucuronate; Glycerol 3-phosphate; D-Glyceraldehyde; Glycine betaine; Glycerol; Oxidized glutathione; Hydrogen peroxide; Guanine; Hydrogen sulfide; Protoheme; 4-Hydroxyphenylacetate; Hypoxanthine; Taurine; L-Idonate; L-Isoleucine; Myo-Inositol; L-Lactate; D-Mannose; Two linked disacharide pentapeptide murein units (uncrosslinked, middle of chain); Two disacharide linked murein units, pentapeptide crosslinked tetrapeptide (A2pm->D-ala) (middle of chain); Two disacharide linked murein units, pentapeptide corsslinked tripeptide (A2pm->A2pm) (middle of chain); Three linked disacharide pentapeptide murein units (uncrosslinked, middle of chain); Three disacharide linked murein units (pentapeptide crosslinked tetrapeptide (A2pm->D-ala) tetrapeptide corsslinked tetrapeptide (A2pm->D-ala)) (middle of chain); Two disacharide linked murein units, tetrapeptide corsslinked tetrapeptide (A2pm->D-ala) (middle of chain); Three disacharide linked murein units (tetrapeptide crosslinked tetrapeptide (A2pm->D-ala) & tetrapeptide corsslinked tetrapeptide (A2pm->D-ala)) (middle of chain); Two linked disacharide pentapeptide and tetrapeptide murein units (uncrosslinked, middle of chain); Two linked disacharide tetrapeptide murein units (uncrosslinked, middle of chain); Two linked disacharide tetrapeptide and tripeptide murein units (uncrosslinked, middle of chain); Two linked disacharide pentapeptide and tripeptide murein units (uncrosslinked, middle of chain); Melibiose; L-Methionine; Undecaprenyl-diphospho-N-acetylmuramoyl-(N-acetylglucosamine)-L-ala-D-glu-meso-2,6-diaminopimeloyl-D-ala-D-ala; Undecaprenyl diphosphate; Nitrite; Nitrate; Uridine; Phenylacetic acid; Putrescine; Pullulan (n=1200 repeat units, alpha-1,4 and alph-1,6 bounds); Pyruvate; Sulfate; L-Tryptophan; L-Valine; Raffinose; Urea; D-Ribose; Sulfite; Sulfur; Sucrose; Thymidine; Toluene; Thiosulfate; Undecaprenyl phosphate; Uracil; Xanthine.

Boundary reactions, cytosol, leaves the system: 4-Hydroxy-benzyl alcohol; 5'-deoxyribose; Siroheme.